Riboflavin biosynthesis in Candidatus Micropelagius thuwalensis

Class: Cofactor biosynthesis. Proteins placed by automatic annotation (unreviewed entries).

Sub-pathway: 2-hydroxy-3-oxobutyl phosphate from D-ribulose 5-phosphate
Step 1 of 1: 3,4-dihydroxy-2-butanone-4-phosphate synthase (EC 4.1.99.12). Genes: ribB (RS24_00916, U2WTV5)
  D-ribulose 5-phosphate = (2S)-2-hydroxy-3-oxobutyl phosphate + formate + H(+) [RHEA:18457]

Sub-pathway: 5-amino-6-(D-ribitylamino)uracil from GTP
Step 2 of 4: diaminohydroxyphosphoribosylaminopyrimidine deaminase (EC 3.5.4.26); 5-amino-6-(5-phosphoribosylamino)uracil reductase (EC 1.1.1.193). Genes: RS24_00918 (U2XPC1)
  2,5-diamino-6-hydroxy-4-(5-phosphoribosylamino)-pyrimidine + H2O + H(+) = 5-amino-6-(5-phospho-D-ribosylamino)uracil + NH4(+) [RHEA:21868]
  5-amino-6-(5-phospho-D-ribitylamino)uracil + NADP(+) = 5-amino-6-(5-phospho-D-ribosylamino)uracil + NADPH + H(+) [RHEA:17845]

Sub-pathway: riboflavin from 2-hydroxy-3-oxobutyl phosphate and 5-amino-6-(D-ribitylamino)uracil
Step 1 of 2: 6,7-dimethyl-8-ribityllumazine synthase (EC 2.5.1.78). Genes: ribH (RS24_00915, U2WBN5)
  (2S)-2-hydroxy-3-oxobutyl phosphate + 5-amino-6-(D-ribitylamino)uracil = 6,7-dimethyl-8-(1-D-ribityl)lumazine + phosphate + 2 H2O + H(+) [RHEA:26152]
